Polypeptide chain elongation in Acetohalobium arabaticum DSM 5501

Class: Protein biosynthesis. Proteins placed by automatic annotation (unreviewed entries).

Other members. Genes: efp (Acear_1753, D9QRW7)
